Glycerol degradation via glycerol kinase pathway in Conexibacter woesei DSM 14684

Class: Polyol metabolism. Proteins placed by automatic annotation (unreviewed entries).

Sub-pathway: sn-glycerol 3-phosphate from glycerol
Step 1 of 1: glycerol kinase (EC 2.7.1.30). Genes: glpK (Cwoe_3917, D3F3G9)
  glycerol + ATP = sn-glycerol 3-phosphate + ADP + H(+) [RHEA:21644]
